Phosphate and sulfur in Limnohabitans planktonicus II D5
Subsystem of EMBL GEMs Limnohabitans planktonicus II D5, a genome-scale metabolic model of Limnohabitans planktonicus II D5. It holds 7 reactions and 1 gene.
The model file names no subsystems; reactions are grouped by the subsystem or pathway that their identifiers have in BiGG, VMH, KEGG or MetaCyc, so a group may be only a fragment of its pathway.

reaction | equation | compartment | EC | gene rule | PMID
FMN dependent monooxygenase  ethanesulfonate | O2 + Ethanesulfonate + Flavin mononucleotide reduced → Acetaldehyde + FMN + H+ + H2O + Sulfite | cytosol | - | WP_053176094.1 | -
FmnRD dependent monooxygenase  methanesulfonate | Methanesulfonate + O2 + Flavin mononucleotide reduced → Formaldehyde + FMN + H+ + H2O + Sulfite | cytosol | - | WP_053176094.1 | -
FMN dependent monooxygenase  butanesulfonate | O2 + Butanesulfonate + Flavin mononucleotide reduced → Butanal + FMN + H+ + H2O + Sulfite | cytosol | - | WP_053176094.1 | -
FMN dependent monooxygenase  hexanesulfonate | O2 + Flavin mononucleotide reduced + Hexanesulfonate → FMN + H+ + H2O + Sulfite + Hexanal | cytosol | - | WP_053176094.1 | -
FMN dependent monooxygenase  taurine | O2 + Taurine + Flavin mononucleotide reduced → FMN + H+ + H2O + Sulfite + Aminoacetaldehyde | cytosol | - | WP_053176094.1 | -
FMN dependent monooxygenase  sulfoacetate | O2 + Flavin mononucleotide reduced + Sulfoacetate → FMN + Glyoxylate + H+ + H2O + Sulfite | cytosol | - | WP_053176094.1 | -
FMN dependent monooxygenase  isethionate | O2 + Flavin mononucleotide reduced + Isethionate → FMN + Glycolaldehyde + H+ + H2O + Sulfite | cytosol | - | WP_053176094.1 | -